RUNX2 regulates bone development

Organism: Drosophila melanogaster
Source: Reactome R-DME-8941326

Inferred computationally, by protein orthology, from the curated human pathway; names of forms and residue numbers follow that pathway's proteins.

Evidence (PubMed): 19585539, 9182764, 9182763, 9182762, 15107406, 11230154, 9207800

Parent pathway: Transcriptional regulation by RUNX2
Contains the pathways:
- RUNX2 regulates osteoblast differentiation

Steps (the source gives no order):

Step 1: RUNX2 binds SMAD1 in the nucleus
RUNX2:CBFB + p-2S-SMAD1:p-2S-SMAD1:SMAD4 → RUNX2:CBFB:p-2S-SMAD1:p-2S-SMAD1:SMAD4
Location: nucleoplasm
Where:
  RUNX2:CBFB = complex of Bgb, RUNX2
  RUNX2 = any of Homologues of RUNX2-P1, Homologues of RUNX2-P2
  Homologues of RUNX2-P1 = any of RunxA(1-521), run(1-521), RunxB(1-521), lz(1-521)
  Homologues of RUNX2-P2 = any of RunxA(1-507), run(1-507), RunxB(1-507), lz(1-507)
  p-2S-SMAD1:p-2S-SMAD1:SMAD4 = complex of Med, 2 p-S463,S465-SMAD1 (Mad)
  p-S463,S465-SMAD1 (Mad): with O-phospho-L-serine at 463, O-phospho-L-serine at 465
  RUNX2:CBFB:p-2S-SMAD1:p-2S-SMAD1:SMAD4 = complex of RUNX2:CBFB, p-2S-SMAD1:p-2S-SMAD1:SMAD4
Evidence (PubMed): 11779505, 20851880, 17215250, 11509558
Follows, from another pathway: The phospho-R-Smad1/5/8:Co-Smad transfers to the nucleus (in Signaling by BMP)

Step 2: RMB14 binds RUNX2
lark + RUNX2 → RUNX2:RBM14
Location: nucleoplasm
Where:
  RUNX2:RBM14 = complex of lark, RUNX2
Evidence (PubMed): 19585539

Genes (sub-pathways included) (12): Bgb, ERR, Mad, Med, RunxA, RunxB, eg, kni, knrl, lark, lz, run